Phytohormone action > abscisic acid > perception and signalling > receptor activities > cytoplasm-localized receptor complex
Triticum aestivum, MapMan bin assignment (PLAZA 5.0)

Identifier: 11.1.2.1.1
Parent bin: Phytohormone action > abscisic acid > perception and signalling > receptor activities
Child terms with annotated genes: Phytohormone action > abscisic acid > perception and signalling > receptor activities > cytoplasm-localized receptor complex > receptor component PYL/RCAR (26); Phytohormone action > abscisic acid > perception and signalling > receptor activities > cytoplasm-localized receptor complex > regulatory phosphatase component (12)

Phytohormone action > abscisic acid > perception and signalling > receptor activities > cytoplasm-localized receptor complex > receptor component PYL/RCAR (26):
LOC123041956, LOC123043554, LOC123050078, LOC123051413, LOC123058168, LOC123058737, LOC123065865, LOC123074352, LOC123074933, LOC123085614, LOC123092414, LOC123097740, LOC123125730, LOC123151590, LOC123151740, LOC123157475, LOC123159010, LOC123161421, LOC123167344, LOC123169528, LOC123170990, LOC123180775, LOC123181451, TraesCS1B03G0399500, TraesCS1B03G0846200,
TraesCS2A03G0179800

Phytohormone action > abscisic acid > perception and signalling > receptor activities > cytoplasm-localized receptor complex > regulatory phosphatase component (12):
- LOC100125713 (probable protein phosphatase 2C 6)
- LOC123061731 (protein phosphatase 2C 50)
- LOC123064864 (protein phosphatase 2C 50)
- LOC123070003 (probable protein phosphatase 2C 6)
- LOC123070364 (protein phosphatase 2C 50)
- LOC123070931 (protein phosphatase 2C 53)
- LOC123078458 (probable protein phosphatase 2C 6)
- LOC123078816 (protein phosphatase 2C 50)
- LOC123142367 (protein phosphatase 2C 50)
- LOC123149832 (protein phosphatase 2C 53)
- LOC123182802 (protein phosphatase 2C 50)
- LOC123183405 (protein phosphatase 2C 53)
